N-acetylneuraminate degradation in Marinomonas profundimaris

Class: Amino-sugar metabolism. Proteins placed by automatic annotation (unreviewed entries).

Sub-pathway: D-fructose 6-phosphate from N-acetylneuraminate
Step 5 of 5: glucosamine-6-phosphate deaminase (EC 3.5.99.6). Genes: nagB (D104_14615, W1RQ19)
  alpha-D-glucosamine 6-phosphate + H2O = beta-D-fructose 6-phosphate + NH4(+) [RHEA:12172]
